5-methoxycarbonylmethyl-2-thiouridine-tRNA biosynthesis in Dissoconium aciculare CBS 342.82

Class: tRNA modification. Proteins placed by automatic annotation (unreviewed entries).

Member: molybdopterin-synthase adenylyltransferase (EC 2.7.7.80); molybdopterin synthase sulfurtransferase (EC 2.8.1.11). Genes: uba4 (K489DRAFT_323546, A0A6J3LXV5)
  [molybdopterin-synthase sulfur-carrier protein]-C-terminal Gly-Gly + ATP + H(+) = [molybdopterin-synthase sulfur-carrier protein]-C-terminal Gly-Gly-AMP + diphosphate [RHEA:43616]
  [molybdopterin-synthase sulfur-carrier protein]-C-terminal Gly-Gly-AMP + S-sulfanyl-L-cysteinyl-[cysteine desulfurase] + AH2 = [molybdopterin-synthase sulfur-carrier protein]-C-terminal-Gly-aminoethanethioate + L-cysteinyl-[cysteine desulfurase] + A + AMP + 2 H(+) [RHEA:48612]
Member: tRNA carboxymethyluridine synthase (EC 2.3.1.311). Genes: K489DRAFT_318681 (A0A6J3M496)
  uridine(34) in tRNA + acetyl-CoA + S-adenosyl-L-methionine + H2O = 5-(carboxymethyl)uridine(34) in tRNA + 5'-deoxyadenosine + L-methionine + CoA + 2 H(+) [RHEA:61020]
Other members. Genes: K489DRAFT_290607 (A0A6J3LTT8), K489DRAFT_412227 (A0A6J3LY76), K489DRAFT_321766 (A0A6J3M3I7), NCS6 (K489DRAFT_233630, A0A6J3M3S5), K489DRAFT_375065 (A0A6J3MG86), NCS2 (K489DRAFT_311445, A0A6J3MGV2), K489DRAFT_375656 (A0A6J3MI19), URM1 (K489DRAFT_347925, A0A6J3MJ83)
